Organism: Oryza barthii
Source: ObarthiiCyc enzyme list, placed on PMN pathways by enzyme name (computationally predicted pathway/genome database)

Reaction steps:
1. L-arginine + H+ => agmatine + CO2 (EC 4.1.1.19; location: periplasm (sensu Gram-negative Bacteria), cytosol)
   enzyme: arginine decarboxylase, biosynthetic, encoded by OBART06G01930, OBART08G15660, OBART04G00340
2. H2O + agmatine => ammonium + N-carbamoylputrescine (EC 3.5.3.12)
   enzyme: agmatine deaminase, encoded by OBART10G03780
3. 2 H+ + N-carbamoylputrescine + H2O => putrescine + CO2 + ammonium (EC 3.5.1.53)
   enzyme: N-carbamoylputrescine amidohydrolase, encoded by OBART02G19210
4. H2O + L-arginine => urea + L-ornithine (EC 3.5.3.1)
   enzyme: arginase, encoded by OBART04G00240
5. L-ornithine + H+ => putrescine + CO2 (EC 4.1.1.17)
   enzyme: ornithine decarboxylase, encoded by OBART03G28030, OBART04G01500, OBART09G18290, OBART02G16720
6. S-adenosyl-L-methionine + H+ => S-adenosyl 3-(methylsulfanyl)propylamine + CO2 (EC 4.1.1.50)
   enzyme: S-adenosylmethionine decarboxylase, encoded by OBART05G02820, OBART09G10150, OBART09G10750, OBART05G07680, OBART04G17500, OBART02G23770
7. putrescine + S-adenosyl 3-(methylsulfanyl)propylamine => H+ + spermidine + S-methyl-5'-thioadenosine (EC 2.5.1.16)
   enzyme: spermidine synthase, encoded by OBART07G11230, OBART02G10970
8. spermidine + S-adenosyl 3-(methylsulfanyl)propylamine => H+ + spermine + S-methyl-5'-thioadenosine (EC 2.5.1.22)
   enzyme: spermine synthase, encoded by OBART02G10970, OBART06G17050

Genes (19): OBART06G01930, OBART08G15660, OBART04G00340, OBART10G03780, OBART02G19210, OBART04G00240, OBART03G28030, OBART04G01500, OBART09G18290, OBART02G16720, OBART05G02820, OBART09G10150, OBART09G10750, OBART05G07680, OBART04G17500, OBART02G23770, OBART07G11230, OBART02G10970, OBART06G17050

Pathway name: superpathway of polyamine biosynthesis II

Identifier: POLYAMINSYN3-PWY
Synonyms: polyamn
Pathway class: Amide, Amidine, Amine, and Polyamine Biosynthesis
Sub-pathways: spermidine biosynthesis I; putrescine biosynthesis III; putrescine biosynthesis II
Evidence in the reference record: computational

Summary (from the reference record of this pathway):
The polyamines (the most common of which are putrescine, spermidine, and spermine) are a group of positively charged organic polycations that are involved in many biological processes, including binding to nucleic acids, stabilizing membranes, and stimulating several enzymes [PMID 3157043, 4873311, 1409623, 2185470]. While it is clear that polyamines are essential for normal cell growth, we still do not fully understand their specific molecular functions in vivo [PMID 3157043]. putrescine and spermidine are found in all life forms, and spermine is found mostly in eukaryotes. In plants, the biosynthesis of polyamines proceeds through N-carbamoylputrescine. The enzyme involved in reaction from N-carbamoylputrescine to putrescine has recently been described [PMID 12435743].
